# 27 > 6 > 1 > 5 > 1

Organism: Solanum tuberosum
Source: MapMan bin assignment (Mercator4 v7, UniTato)

Genes assigned to this bin (11):
- Soltu.DM.04G027930
- Soltu.DM.09G020070
- Soltu.DM.04G021700
- Soltu.DM.01G000130
- Soltu.DM.08G001200
- Soltu.DM.06G015030
- Soltu.DM.09G024740
- Soltu.DM.02G032300
- Soltu.DM.08G023030
- Soltu.DM.03G019420
- Soltu.DM.09G007480

Identifier: 27.6.1.5.1
Parent bin: 27 > 6 > 1 > 5
